Organism: Gracilibacillus salitolerans. Proteins placed by automatic annotation (unreviewed entries).

Sub-pathway: UDP from UMP (UMPK route)
Step 1 of 1: UMP kinase (EC 2.7.4.22). Genes: pyrH (GI584_11215, A0A5Q2TIQ2)
  UMP + ATP = UDP + ADP [RHEA:24400]

Sub-pathway: CTP from UDP
Step 2 of 2: CTP synthase (glutamine hydrolyzing) (EC 6.3.4.2). Genes: pyrG (GI584_20960, A0A5Q2TN26)
  UTP + L-glutamine + ATP + H2O = CTP + L-glutamate + ADP + phosphate + 2 H(+) [RHEA:26426]
  UTP + NH4(+) + ATP = CTP + ADP + phosphate + 2 H(+) [RHEA:16597]
  L-glutamine + H2O = L-glutamate + NH4(+) [RHEA:15889]

Pathway: CTP biosynthesis via de novo pathway (pyrimidine metabolism) in Gracilibacillus salitolerans.
